Organism: Notoacmeibacter ruber. Proteins placed by automatic annotation (unreviewed entries).

Sub-pathway: CMP-3-deoxy-D-manno-octulosonate from 3-deoxy-D-manno-octulosonate and CTP
Step 1 of 1: 3-deoxy-manno-octulosonate cytidylyltransferase (EC 2.7.7.38). Genes: kdsB (D8780_01275, A0A3L7J9K1), kdsB (D8780_05800, A0A3L7JBC5)
  3-deoxy-alpha-D-manno-oct-2-ulosonate + CTP = CMP-3-deoxy-beta-D-manno-octulosonate + diphosphate [RHEA:23448]

Pathway: CMP-3-deoxy-D-manno-octulosonate biosynthesis (nucleotide-sugar biosynthesis) in Notoacmeibacter ruber.
